Organism: Helianthus annuus
Source: MapMan bin assignment (PLAZA 5.0)

Symbiosis signalling pathway (56):
HanXRQChr09g0262871 HanXRQChr09g0247011 HanXRQChr07g0204311 HanXRQChr09g0276941 HanXRQChr03g0081161 HanXRQChr10g0318721 HanXRQChr06g0181371 HanXRQChr03g0081151 HanXRQChr17g0554671 HanXRQChr09g0264301 HanXRQChr06g0173061 HanXRQChr16g0517401 HanXRQChr01g0023321 HanXRQChr09g0258271 HanXRQChr07g0204301 HanXRQChr08g0216451 HanXRQChr12g0374441 HanXRQChr10g0298351 HanXRQChr12g0362001 HanXRQChr14g0427451 HanXRQChr12g0366471 HanXRQChr06g0184111 HanXRQChr07g0189401 HanXRQChr10g0312611 HanXRQChr11g0348641
HanXRQChr03g0092501 HanXRQChr12g0360341 HanXRQChr08g0213781 HanXRQChr13g0424591 HanXRQChr17g0537761 HanXRQChr15g0484601 HanXRQChr14g0448601 HanXRQChr02g0037181 HanXRQChr11g0324421 HanXRQChr09g0239381 HanXRQChr03g0089141 HanXRQChr11g0321881 HanXRQChr07g0197151 HanXRQChr17g0537531 HanXRQChr03g0081381 HanXRQChr12g0360321 HanXRQChr12g0367211 HanXRQChr02g0047821 HanXRQChr05g0133731 HanXRQChr03g0089161 HanXRQChr09g0264181 HanXRQChr16g0503641 HanXRQChr12g0361831 HanXRQChr09g0272331 HanXRQChr12g0381191
HanXRQChr13g0398991 HanXRQChr12g0360291 HanXRQChr15g0474511 HanXRQChr06g0169141 HanXRQChr07g0199641 HanXRQChr11g0353721

Arbuscule branching (24):
HanXRQChr01g0014321, HanXRQChr02g0048461, HanXRQChr02g0048481, HanXRQChr02g0048491, HanXRQChr02g0048501, HanXRQChr02g0048511, HanXRQChr02g0048521, HanXRQChr02g0048531, HanXRQChr02g0056411, HanXRQChr05g0154681, HanXRQChr09g0256471, HanXRQChr09g0265501, HanXRQChr09g0272901, HanXRQChr10g0307321, HanXRQChr10g0307331, HanXRQChr11g0335631, HanXRQChr13g0395521, HanXRQChr13g0395531, HanXRQChr13g0395551, HanXRQChr13g0395561, HanXRQChr13g0395591, HanXRQChr13g0396481, HanXRQChr15g0486991, HanXRQChr16g0497891

Lipid biosynthesis (3):
HanXRQChr08g0209131, HanXRQChr15g0488511, HanXRQChr17g0553141

Solute transport (4):
HanXRQChr05g0144081, HanXRQChr08g0216661, HanXRQChr15g0474021, HanXRQChr12g0375201

MapMan bin: External stimuli response > symbiont
Identifier: 26.10
Parent bin: External stimuli response
Child terms with annotated genes: External stimuli response > symbiont > symbiosis signalling pathway (56); External stimuli response > symbiont > arbuscule branching (24); External stimuli response > symbiont > lipid biosynthesis (3); External stimuli response > symbiont > solute transport (4)
